A KEGG organism pathway
Organism: Cytobacillus firmus (Prokaryotes > Bacteria > Bacilli > Cytobacillus)
Genes are placed on KEGG's reference pathway by orthology. The organism may not use every step.

Reactions
  Penicillin => 6-Aminopenicillanate. Penicillin + H2O <=> Carboxylate + 6-Aminopenicillanate (R02170, EC 3.5.1.11). Catalysed by penicillin G amidase: NAF01_11560.
  Penicillin => Penicilloic acid. Penicillin + H2O <=> Penicilloic acid (R06363, EC 3.5.2.6). Catalysed by beta-lactamase class A: NAF01_01165, bla (NAF01_03255).

Compounds on the reference map, across all species
L-Cysteine; L-Valine; Penicillin; Cephalosporin C; L-2-Aminoadipate; 6-Aminopenicillanate; Deacetylcephalosporin C; (7R)-7-(5-Carboxy-5-oxopentanoyl)aminocephalosporinate; delta-(L-2-Aminoadipyl)-L-cysteinyl-D-valine; Isopenicillin N; Penicillin N; Deacetoxycephalosporin C; Cephamycin C; Penicilloic acid; O-Carbamoyl-deacetylcephalosporin C; 7a-Hydroxy-O-carbamoyl-deacetylcephalosporin C; 7-Aminocephalosporanic acid; (7R)-7-(4-Carboxybutanamido)cephalosporanate

The pathway described above: Penicillin and cephalosporin biosynthesis - Cytobacillus firmus
KEGG pathway cfir00311
Class: Metabolism > Biosynthesis of other secondary metabolites

Penicillins (Penams) and cephalosporins (cephems) are beta-lactam antibiotics containing 6-aminopenicillanate (6-APA) and 7-aminocephalosporanate (7-ACA) nuclei, respectively. 6-APA and 7-ACA are key intermediates for a variety of semisynthetic penicillin and cephalosporin derivatives. Penicillins are produced only by fungi, while cephalosporins (including cephamycins) are produced by fungi and bacteria. Both antibiotics are synthesized from L-2-aminoadipate, L-cysteine and L-valine through a common pathway. It starts with the condensation of these three amino acids by the non-ribosomal peptide synthetase to form the tripeptide delta-(L-2-aminoadipyl)-L-cysteinyl-D-valine (ACV). The linear ACV tripeptide is then converted to bicyclic isopenicillin N by isopenicillin N synthase, in which the beta-lactam ring is formed. Isopenicillin N is the branch point of penicillin and cephalosporin pathways.

Related pathways
  Lysine degradation
